Organism: Bacteroides xylanisolvens XB1A
Category: Metabolite Pathway / Metabolic
Propagated by homology from SMP0002115

Summary:
L-arabinose enters E. coli unphosphorylated via a low-affinity proton-driven transporter (AraE) or a high-affinity ATP-driven system (AraFGH). Following entry, it is converted to L-ribulose-5-phosphate by an isomerase and kinase. L-ribulose-5-phosphate is then converted by an epimerase to the pentose phosphate pathway intermediate, D-xylulose-5-phosphate. D-xylulose-5-phosphate then enters metabolism pathways to become precursor metabolites, reducing power and metabolic energy.

Compounds and other labels in the diagram:
Adenosine diphosphate; Adenosine triphosphate; Hydrogen Ion; L-Arabinose; L-arabinose isomerase; L-Ribulose;  L-ribulose 5-phosphate; Xylulose 5-phosphate

Reactions among these elements:
1. L-Arabinose <=> L-Ribulose; catalyst: L-arabinose isomerase
2.  L-ribulose 5-phosphate => Xylulose 5-phosphate; catalyst: L-ribulose-5-phosphate 4-epimerase

Pathway: L-Arabinose Degradation I (SMP0333323, PW339056)